(R)-pantothenate biosynthesis in Thecamonas trahens ATCC 50062

Class: Cofactor biosynthesis. Proteins placed by automatic annotation (unreviewed entries).

Sub-pathway: (R)-pantoate from 3-methyl-2-oxobutanoate
Step 1 of 2: 3-methyl-2-oxobutanoate hydroxymethyltransferase (EC 2.1.2.11). Genes: AMSG_03135 (A0A0L0D5W3)
  (6R)-5,10-methylene-5,6,7,8-tetrahydrofolate + 3-methyl-2-oxobutanoate + H2O = 2-dehydropantoate + (6S)-5,6,7,8-tetrahydrofolate [RHEA:11824]

Sub-pathway: (R)-pantothenate from (R)-pantoate and beta-alanine
Step 1 of 1: pantoate--beta-alanine ligase (AMP-forming) (EC 6.3.2.1). Genes: AMSG_00843 (A0A0L0DEN8)
  (R)-pantoate + beta-alanine + ATP = (R)-pantothenate + AMP + diphosphate + H(+) [RHEA:10912]
